Organism: Microvirga lotononidis. Proteins placed by automatic annotation (unreviewed entries).

Sub-pathway: formate from formaldehyde (glutathione route)
Step 1 of 3: S-(hydroxymethyl)glutathione synthase (EC 4.4.1.22). Genes: gfa (MicloDRAFT_00002120, I4Z4T0)
  S-(hydroxymethyl)glutathione = glutathione + formaldehyde [RHEA:22488]

Pathway: formaldehyde degradation (one-carbon metabolism) in Microvirga lotononidis.
